DNA replication in Amycolatopsis endophytica

Class: Genetic information processing. Proteins placed by automatic annotation (unreviewed entries).

Member: ribonucleoside-diphosphate reductase (EC 1.17.4.1). Genes: HNR02_004533 (A0A853B875), HNR02_004534 (A0A853B940)
  a 2'-deoxyribonucleoside 5'-diphosphate + [thioredoxin]-disulfide + H2O = a ribonucleoside 5'-diphosphate + [thioredoxin]-dithiol [RHEA:23252]
